# Photosynthesis > calvin cycle > fructose 1,6-bisphosphate aldolase

Organism: Punica granatum
Source: MapMan bin assignment (PLAZA 5.0)

Genes assigned to this bin (2):
- PGR042G3924
- PGR119G0795

Identifier: 1.2.5
Parent bin: Photosynthesis > calvin cycle
